Fatty acid biosynthesis in Flavobacterium crassostreae

Class: Lipid metabolism. Proteins placed by automatic annotation (unreviewed entries).

Member: enoyl-[acyl-carrier-protein] reductase (NADH) (EC 1.3.1.9); trans-2-enoyl-CoA reductase (NAD(+)) (EC 1.3.1.44). Genes: fabV (LPBF_01030, A0A1B9E9N6)
  a 2,3-saturated acyl-[ACP] + NAD(+) = a (2E)-enoyl-[ACP] + NADH + H(+) [RHEA:10240]
  a 2,3-saturated acyl-CoA + NAD(+) = a (2E)-enoyl-CoA + NADH + H(+) [RHEA:18177]
Member: beta-ketoacyl-[acyl-carrier-protein] synthase III (EC 2.3.1.180). Genes: fabH (LPBF_06110, A0A1B9E3J6), fabH (LPBF_05020, A0A1B9E629)
  malonyl-[ACP] + acetyl-CoA + H(+) = 3-oxobutanoyl-[ACP] + CO2 + CoA [RHEA:12080]
Member: 3-oxoacyl-[acyl-carrier-protein] reductase (EC 1.1.1.100). Genes: LPBF_01710 (A0A1B9E9W5)
  a (3R)-hydroxyacyl-[ACP] + NADP(+) = a 3-oxoacyl-[ACP] + NADPH + H(+) [RHEA:17397]
Member: beta-ketoacyl-[acyl-carrier-protein] synthase I (EC 2.3.1.41); beta-ketoacyl-[acyl-carrier-protein] synthase II (EC 2.3.1.179). Genes: LPBF_04820 (A0A1B9E662)
  a fatty acyl-[ACP] + malonyl-[ACP] + H(+) = a 3-oxoacyl-[ACP] + holo-[ACP] + CO2 [RHEA:22836]
  (9Z)-hexadecenoyl-[ACP] + malonyl-[ACP] + H(+) = 3-oxo-(11Z)-octadecenoyl-[ACP] + holo-[ACP] + CO2 [RHEA:55040]
Other members. Genes: LPBF_05025 (A0A1B9E5W6), acpP (LPBF_04825, A0A1B9E625)
